Organism: Tsukamurella spumae. Proteins placed by automatic annotation (unreviewed entries).

Member: pyridoxal 5'-phosphate synthase (glutamine hydrolyzing) (EC 4.3.3.6). Genes: pdxS (HF999_00190, A0A846WXR1)
  aldehydo-D-ribose 5-phosphate + D-glyceraldehyde 3-phosphate + L-glutamine = pyridoxal 5'-phosphate + L-glutamate + phosphate + 3 H2O + H(+) [RHEA:31507]
Member: pyridoxal 5'-phosphate synthase (glutamine hydrolyzing) (EC 4.3.3.6); glutaminase (EC 3.5.1.2). Genes: pdxT (HF999_00210, A0A846WWL3)
  aldehydo-D-ribose 5-phosphate + D-glyceraldehyde 3-phosphate + L-glutamine = pyridoxal 5'-phosphate + L-glutamate + phosphate + 3 H2O + H(+) [RHEA:31507]
  L-glutamine + H2O = L-glutamate + NH4(+) [RHEA:15889]

Pathway: pyridoxal 5'-phosphate biosynthesis (cofactor biosynthesis) in Tsukamurella spumae.
